Organism: Halalkalibacterium halodurans C-125, genome GCF_000011145.1 (Bacilli); 3 of 3 orthologous groups of one pathway present.

- ThrB, Homoserine kinase (COG0083; EC 2.7.1.39): AYT26_RS17175 (WP_010899558.1, 309 aa)
- SrkA, Homoserine kinase (COG2334; EC 2.7.1.39): AYT26_RS17070 (WP_083757559.1, 331 aa)
- ThrC, Threonine synthase (COG0498; EC 4.2.3.1): AYT26_RS17180 (WP_010899559.1, 354 aa)

Pathway or system: Threonine biosynthesis.
